Organism: Spiroplasma culicicola AES-1. Proteins placed by automatic annotation (unreviewed entries).

Other members. Genes: dxs (SCULI_v1c05700, W6A7F0)

Pathway: 1-deoxy-D-xylulose 5-phosphate biosynthesis (metabolic intermediate biosynthesis) in Spiroplasma culicicola AES-1.
